XMP biosynthesis via de novo pathway in Streptococcus equi subsp. equi 4047

Class: Purine metabolism. Proteins placed by automatic annotation (unreviewed entries).

Sub-pathway: XMP from IMP
Step 1 of 1: IMP dehydrogenase (EC 1.1.1.205). Genes: guaB (SEQ_2230, C0MBG9)
  IMP + NAD(+) + H2O = XMP + NADH + H(+) [RHEA:11708]
